Organism: Mycobacterium parascrofulaceum ATCC BAA-614. Proteins placed by automatic annotation (unreviewed entries).

Other members. Genes: HMPREF0591_2776 (D5P9A2)

Pathway: cell wall polysaccharide biosynthesis (cell wall biogenesis) in Mycobacterium parascrofulaceum ATCC BAA-614.
